Organism: Solanum tuberosum
Source: MapMan bin assignment (Mercator4 v7, UniTato)

Genes assigned to this bin (1):
- Soltu.DM.08G000180

MapMan bin: 26 > 11 > 2 > 5
Identifier: 26.11.2.5
Parent bin: External stimuli response > pathogen > effector-triggered immunity (ETI) machinery
